One subsystem of allMatrix (Yeast-Species-GEMs, otherchanges), a genome-scale metabolic model of Saccharomyces cerevisiae S288C: 47 reactions and 46 genes.

reaction | equation | compartment | EC | gene rule | PMID
4-hydroxy-L-threonine synthase | 4-(phosphonooxy)-L-threonine + H2O → 4-hydroxy-L-threonine + phosphate | cytoplasm | 4.2.3.1 | THR4 [YCR053W] | -
alanine glyoxylate aminotransferase | glyoxylate + L-alanine → L-glycine + pyruvate | cytoplasm | 2.6.1.44 | AGX1 [YFL030W] | -
glycine hydroxymethyltransferase | L-serine + THF ⇌ 5,10-methylenetetrahydrofolate + H2O + L-glycine | cytoplasm | 2.1.2.1 | SHM1 [YBR263W] | -
aspartate kinase | ATP + L-aspartate → 4-phospho-L-aspartate + ADP | cytoplasm | 2.7.2.4 | HOM3 [YER052C] | -
aspartate-semialdehyde dehydrogenase | 4-phospho-L-aspartate + H+ + NADPH → L-aspartate 4-semialdehyde + NADP(+) + phosphate | cytoplasm | 1.2.1.11 | HOM2 [YDR158W] | -
homoserine dehydrogenase (NADH) | H+ + L-aspartate 4-semialdehyde + NADH → L-homoserine + NAD | cytoplasm | 1.1.1.3 | HOM6 [YJR139C] | -
homoserine kinase | ATP + L-homoserine → ADP + H+ + O-phospho-L-homoserine | cytoplasm | 2.7.1.39 | THR1 [YHR025W] | -
threonine synthase | H2O + O-phospho-L-homoserine → L-threonine + phosphate | cytoplasm | 4.2.3.1 | THR4 [YCR053W] | -
L-threonine deaminase | L-threonine → 2-oxobutanoate + ammonium | cytoplasm | 4.3.1.17, 4.3.1.19 | CHA1 [YCL064C] | -
threonine aldolase | L-threonine → acetaldehyde + L-glycine | cytoplasm | 4.1.2.48 | GLY1 [YEL046C] | -
homoserine dehydrogenase (NADP) | H+ + L-aspartate 4-semialdehyde + NADPH → L-homoserine + NADP(+) | cytoplasm | 1.1.1.3 | HOM6 [YJR139C] | -
L-allo-threonine dehydrogenase | L-allothreonine + NADP(+) ⇌ H+ + L-2-amino-3-oxobutanoate + NADPH | cytoplasm | 1.1.1.381 | ORA1 [YMR226C] or yHMPu5000034902_Ogataea_minuta@Seq_2420 or yHMPu5000035274_Wickerhamomyces_alni@Seq_1038 or Wickerhamiella_domercqiae@Seq_1860 | -
L-serine dehydrogenase | L-serine + NADP(+) → H+ + L-alpha-formylglycine + NADPH | cytoplasm | 1.1.1.381 | ORA1 [YMR226C] or yHMPu5000034902_Ogataea_minuta@Seq_2420 or yHMPu5000035274_Wickerhamomyces_alni@Seq_1038 or Wickerhamiella_domercqiae@Seq_1860 | -
diphosphoglyceromutase | 1,3-bisphospho-D-glycerate ⇌ 2,3-bisphospho-D-glyceric acid + H+ | cytoplasm | 5.4.2.11 | GPM1 [YKL152C] | -
glycine hydroxymethyltransferase | L-serine + THF ⇌ 5,10-methylenetetrahydrofolate + H2O + L-glycine | mitochondrion | 2.1.2.1 | SHM1 [YBR263W] | -
5-aminolevulinate synthase | H+ + L-glycine + succinyl-CoA → 5-aminolevulinate + carbon dioxide + coenzyme A | mitochondrion | 2.3.1.37 | HEM1 [YDR232W] | -
glycine cleavage system | L-glycine + NAD + THF → 5,10-methylenetetrahydrofolate + ammonium + carbon dioxide + NADH | mitochondrion | 1.4.4.2, 1.8.1.4, 2.1.2.10 | GCV3 [YAL044C] and GCV1 [YDR019C] and LPD1 [YFL018C] and GCV2 [YMR189W] | -
glycine-cleavage complex (lipoamide) | H+ + L-glycine + lipoamide → carbon dioxide + S(8)-aminomethyldihydrolipoamide | mitochondrion | 1.4.4.2, 1.8.1.4, 2.1.2.10 | GCV3 [YAL044C] and GCV1 [YDR019C] and LPD1 [YFL018C] and GCV2 [YMR189W] | -
glycine-cleavage system (lipoamide) | S(8)-aminomethyldihydrolipoamide + THF → 5,10-methylenetetrahydrofolate + ammonium + dihydrolipoamide | mitochondrion | 1.4.4.2, 1.8.1.4, 2.1.2.10 | GCV3 [YAL044C] and GCV1 [YDR019C] and LPD1 [YFL018C] and GCV2 [YMR189W] | -
glycine-cleavage complex (lipoamide) | dihydrolipoamide + NAD → H+ + lipoamide + NADH | mitochondrion | 1.2.4.2, 1.4.4.2, 1.8.1.4, 2.1.2.10, 2.3.1.61 | (GCV3 [YAL044C] and GCV1 [YDR019C] and LPD1 [YFL018C] and GCV2 [YMR189W]) or (KGD2 [YDR148C] and LPD1 [YFL018C] and KGD1 [YIL125W]) | -
oxoglutarate dehydrogenase (lipoamide) | 2-oxoglutarate + H+ + lipoamide → carbon dioxide + S(8)-succinyldihydrolipoamide | mitochondrion | 1.2.4.2, 1.8.1.4, 2.3.1.61 | KGD2 [YDR148C] and LPD1 [YFL018C] and KGD1 [YIL125W] | -
oxoglutarate dehydrogenase (dihydrolipoamide S-succinyltransferase) | coenzyme A + S(8)-succinyldihydrolipoamide → dihydrolipoamide + succinyl-CoA | mitochondrion | 1.2.4.2, 1.8.1.4, 2.3.1.61 | KGD2 [YDR148C] and LPD1 [YFL018C] and KGD1 [YIL125W] | -
glycine-cleavage complex (lipoylprotein) | H+ + L-glycine + lipoylprotein → carbon dioxide + S(8)-aminomethyldihydrolipoylprotein | mitochondrion | 1.4.4.2, 1.8.1.4, 2.1.2.10 | GCV3 [YAL044C] and GCV1 [YDR019C] and LPD1 [YFL018C] and GCV2 [YMR189W] | -
glycine-cleavage complex (lipoylprotein) | S(8)-aminomethyldihydrolipoylprotein + THF → 5,10-methylenetetrahydrofolate + ammonium + dihydrolipoylprotein | mitochondrion | 1.4.4.2, 1.8.1.4, 2.1.2.10 | GCV3 [YAL044C] and GCV1 [YDR019C] and LPD1 [YFL018C] and GCV2 [YMR189W] | -
glycine-cleavage complex (lipoylprotein) | dihydrolipoylprotein + NAD → H+ + lipoylprotein + NADH | mitochondrion | 1.4.4.2, 1.8.1.4, 2.1.2.10 | GCV3 [YAL044C] and GCV1 [YDR019C] and LPD1 [YFL018C] and GCV2 [YMR189W] | -
L-allo-threonine aldolase | L-allothreonine → acetaldehyde + L-glycine | cytoplasm | 4.1.2.48 | GLY1 [YEL046C] | -
L-threonine deaminase | L-threonine → 2-oxobutanoate + ammonium | mitochondrion | 4.3.1.19 | ILV1 [YER086W] | -
phosphoglycerate dehydrogenase | 3-phosphonato-D-glycerate(3-) + NAD → 3-phospho-hydroxypyruvate + H+ + NADH | cytoplasm | 1.1.1.399, 1.1.1.95 | SER33 [YIL074C] or Metschnikowia_hawaiiensis@Seq_593 or Coccidioides_immitis@Seq_418 or yHAB155_Kazachstania_spencerorum@Seq_2282 or yHMPu5000034952_Citeromyces_siamensis@Seq_2485 or Metschnikowia_hawaiiensis@Seq_5071 or yHMPu5000034625_Pichia_kudriavzevii@Seq_4487 or yHMPu5000035695_Hanseniaspora_pseudoguilliermondii@Seq_2158 or yHMPu5000035274_Wickerhamomyces_alni@Seq_5055 or Metschnikowia_borealis@Seq_1508 or Metschnikowia_borealis@Seq_268 | -
phosphoserine transaminase | 3-phospho-hydroxypyruvate + L-glutamate → 2-oxoglutarate + 3-phospho-serine | cytoplasm | 2.6.1.52 | SER1 [YOR184W] | -
phosphoserine phosphatase (L-serine) | 3-phospho-serine + H2O → L-serine + phosphate | cytoplasm | 3.1.3.3 | SER2 [YGR208W] | -
cystathionine beta-synthase | L-homocysteine + L-serine → H2O + L-cystathionine | cytoplasm | 4.2.1.22 | CYS4 [YGR155W] | -
cystathionine g-lyase | H2O + L-cystathionine → 2-oxobutanoate + ammonium + L-cysteine | cytoplasm | 4.4.1.1 | CYS3 [YAL012W] | -
O-succinylhomoserine lyase (L-cysteine) | L-cysteine + O-succinyl-L-homoserine ⇌ H+ + L-cystathionine + succinate | cytoplasm | 4.4.1.1 | YML082W or CYS3 [YAL012W] | -
L-serine deaminase | L-serine → ammonium + pyruvate | cytoplasm | 4.3.1.17, 4.3.1.19 | CHA1 [YCL064C] | -
tryptophan synthase (indoleglycerol phosphate) | 1-C-(indol-3-yl)glycerol 3-phosphate + L-serine → glyceraldehyde 3-phosphate + H2O + L-tryptophan | cytoplasm | 4.2.1.20 | TRP5 [YGL026C] | -
phosphoglycerate mutase | 3-phosphonato-D-glycerate(3-) ⇌ 2-phospho-D-glyceric acid | cytoplasm | 5.4.2.11 | YOR283W or GPM1 [YKL152C] | -
pyruvate dehydrogenase | coenzyme A + NAD + pyruvate → acetyl-CoA + carbon dioxide + NADH | mitochondrion | 1.2.4.1, 1.8.1.4, 2.3.1.12 | PDB1 [YBR221C] and PDA1 [YER178W] and LPD1 [YFL018C] and PDX1 [YGR193C] and LAT1 [YNL071W] | -
tetrahydrofolate aminomethyltransferase | 5,10-methenyl-THF + H2O → 5-formyltetrahydrofolic acid + H+ | mitochondrion | 1.4.4.2, 1.8.1.4, 2.1.2.10 | GCV3 [YAL044C] and GCV1 [YDR019C] and LPD1 [YFL018C] and GCV2 [YMR189W] | -
sedoheptulose bisphosphatase | sedoheptulose 1,7-bisphosphate → phosphate + sedoheptulose 7-phosphate | cytoplasm | 3.1.3.37 | SHB17 [YKR043C] | -
PS synthase (1-16:0, 2-16:1), ER membrane | CDP-diacylglycerol (1-16:0, 2-16:1) + L-serine → H+ + CMP + phosphatidyl-L-serine (1-16:0, 2-16:1) | endoplasmic reticulum membrane | 2.7.8.8 | CHO1 [YER026C] | -
PS synthase (1-16:1, 2-16:1), ER membrane | CDP-diacylglycerol (1-16:1, 2-16:1) + L-serine → H+ + CMP + phosphatidyl-L-serine (1-16:1, 2-16:1) | endoplasmic reticulum membrane | 2.7.8.8 | CHO1 [YER026C] | -
PS synthase (1-18:0, 2-16:1), ER membrane | CDP-diacylglycerol (1-18:0, 2-16:1) + L-serine → H+ + CMP + phosphatidyl-L-serine (1-18:0, 2-16:1) | endoplasmic reticulum membrane | 2.7.8.8 | CHO1 [YER026C] | -
PS synthase (1-18:1, 2-16:1), ER membrane | CDP-diacylglycerol (1-18:1, 2-16:1) + L-serine → H+ + CMP + phosphatidyl-L-serine (1-18:1, 2-16:1) | endoplasmic reticulum membrane | 2.7.8.8 | CHO1 [YER026C] | -
PS synthase (1-16:0, 2-18:1), ER membrane | CDP-diacylglycerol (1-16:0, 2-18:1) + L-serine → H+ + CMP + phosphatidyl-L-serine (1-16:0, 2-18:1) | endoplasmic reticulum membrane | 2.7.8.8 | CHO1 [YER026C] | -
PS synthase (1-16:1, 2-18:1), ER membrane | CDP-diacylglycerol (1-16:1, 2-18:1) + L-serine → H+ + CMP + phosphatidyl-L-serine (1-16:1, 2-18:1) | endoplasmic reticulum membrane | 2.7.8.8 | CHO1 [YER026C] | -
PS synthase (1-18:0, 2-18:1), ER membrane | CDP-diacylglycerol (1-18:0, 2-18:1) + L-serine → H+ + CMP + phosphatidyl-L-serine (1-18:0, 2-18:1) | endoplasmic reticulum membrane | 2.7.8.8 | CHO1 [YER026C] | -
PS synthase (1-18:1, 2-18:1), ER membrane | CDP-diacylglycerol (1-18:1, 2-18:1) + L-serine → H+ + CMP + phosphatidyl-L-serine (1-18:1, 2-18:1) | endoplasmic reticulum membrane | 2.7.8.8 | CHO1 [YER026C] | -

Genes: THR4, HEM1, AGX1, HOM3, HOM2, CYS4, CYS3, GPM1, GCV3, GCV1, LPD1, GCV2, SHM1, KGD2, KGD1, HOM6, THR1, GLY1, ORA1, yHMPu5000034902_Ogataea_minuta@Seq_2420, yHMPu5000035274_Wickerhamomyces_alni@Seq_1038, Wickerhamiella_domercqiae@Seq_1860, CHA1, ILV1, YML082W, SER33, Metschnikowia_hawaiiensis@Seq_593, Coccidioides_immitis@Seq_418, yHAB155_Kazachstania_spencerorum@Seq_2282, yHMPu5000034952_Citeromyces_siamensis@Seq_2485, Metschnikowia_hawaiiensis@Seq_5071, yHMPu5000034625_Pichia_kudriavzevii@Seq_4487, yHMPu5000035695_Hanseniaspora_pseudoguilliermondii@Seq_2158, yHMPu5000035274_Wickerhamomyces_alni@Seq_5055, Metschnikowia_borealis@Seq_1508, Metschnikowia_borealis@Seq_268, YOR283W, SER2, SER1, PDB1, PDA1, PDX1, LAT1, TRP5, SHB17, CHO1

Subsystem: Glycine, serine and threonine metabolism